Heme O biosynthesis in Flavobacterium aquariorum

Class: Porphyrin-containing compound metabolism. Proteins placed by automatic annotation (unreviewed entries).

Sub-pathway: heme O from protoheme
Step 1 of 1: heme o synthase (EC 2.5.1.141). Genes: cyoE (DOS84_08955, A0A2W7U8V5)
  heme b + (2E,6E)-farnesyl diphosphate + H2O = Fe(II)-heme o + diphosphate [RHEA:28070]
